7,8-dihydroneopterin triphosphate biosynthesis in Bordetella genomosp. 13

Class: Cofactor biosynthesis. Proteins placed by automatic annotation (unreviewed entries).

Sub-pathway: 7,8-dihydroneopterin triphosphate from GTP
Step 1 of 1: GTP cyclohydrolase I (EC 3.5.4.16). Genes: folE2 (CAL15_15200, A0A1W6ZEC5)
  GTP + H2O = 7,8-dihydroneopterin 3'-triphosphate + formate + H(+) [RHEA:17473]
